Alanine and Aspartate Metabolism in Knoellia sinensis KCTC 19936
Subsystem of EMBL GEMs Knoellia sinensis KCTC 19936, a genome-scale metabolic model of Knoellia sinensis KCTC 19936. It holds 5 reactions and 8 genes.
The model file names no subsystems; reactions are grouped by the subsystem or pathway that their identifiers have in BiGG, VMH, KEGG or MetaCyc, so a group may be only a fragment of its pathway.

1. Alanine racemase, EC 5.1.1.1
   L-Alanine <=> D-Alanine  (cytosol)
   Genes: WP_035914676.1

2. L-alanine transaminase, EC 2.6.1.2
   2-Oxoglutarate + L-Alanine <=> L-Glutamate + Pyruvate  (cytosol)
   Genes: WP_035918062.1

3. Aspartate transaminase, EC 2.6.1.1
   2-Oxoglutarate + L-Aspartate <=> L-Glutamate + Oxaloacetate  (cytosol)
   Genes: WP_035911137.1 or WP_035913125.1 or WP_035918062.1

4. Asparagine synthase (glutamine-hydrolysing), EC 6.3.5.4
   L-Aspartate + ATP + L-Glutamine + H2O => AMP + L-Asparagine + L-Glutamate + H+ + Diphosphate  (cytosol)
   Genes: WP_035910598.1 or WP_035910960.1 or WP_035914746.1

5. L-aspartate oxidase, EC 1.4.3.2
   L-Aspartate + H2O + O2 => Hydrogen peroxide + Ammonium + Oxaloacetate  (cytosol)
   Genes: WP_035913892.1